# Vesicle trafficking > post-Golgi trafficking > vesicle tethering > HOPS/CORVET tethering complexes > component VPS11

Organism: Gossypium hirsutum
Source: MapMan bin assignment (PLAZA 5.0)

Genes assigned to this bin (2):
- Gohir.A11G149550
- Gohir.D11G156360

Identifier: 22.3.4.9.1
Parent bin: Vesicle trafficking > post-Golgi trafficking > vesicle tethering > HOPS/CORVET tethering complexes
